S-adenosyl-L-methionine biosynthesis in Mycolicibacterium rutilum

Class: Amino-acid biosynthesis. Proteins placed by automatic annotation (unreviewed entries).

Sub-pathway: S-adenosyl-L-methionine from L-methionine
Step 1 of 1: methionine adenosyltransferase (EC 2.5.1.6). Genes: metK (SAMN04489835_4511, A0A1H6L9F1)
  L-methionine + ATP + H2O = S-adenosyl-L-methionine + phosphate + diphosphate [RHEA:21080]
